Cubn2
Organism: Drosophila melanogaster

Receptors in cell-cell communication lists:
1. drl (Inactive tyrosine-protein kinase Drl): listed by FlyPhoneDB2; other; moderate rank; prediction